L-threonine biosynthesis in Streptomyces typhae

Class: Amino-acid biosynthesis. Proteins placed by automatic annotation (unreviewed entries).

Sub-pathway: L-threonine from L-aspartate
Step 1 of 5: aspartate kinase (EC 2.7.2.4). Genes: GPA10_17815 (A0A6L6WYI1), GPA10_28110 (A0A6L6X400)
  L-aspartate + ATP = 4-phospho-L-aspartate + ADP [RHEA:23776]
Step 2 of 5: aspartate-semialdehyde dehydrogenase (EC 1.2.1.11). Genes: asd (GPA10_06760, A0A6L6WQX1), asd (GPA10_17820, A0A6L6WYI4)
  L-aspartate 4-semialdehyde + phosphate + NADP(+) = 4-phospho-L-aspartate + NADPH + H(+) [RHEA:24284]
Step 3 of 5: homoserine dehydrogenase (EC 1.1.1.3). Genes: GPA10_35910 (A0A6L6XBA6)
  L-homoserine + NAD(+) = L-aspartate 4-semialdehyde + NADH + H(+) [RHEA:15757]
  L-homoserine + NADP(+) = L-aspartate 4-semialdehyde + NADPH + H(+) [RHEA:15761]
Step 4 of 5: homoserine kinase (EC 2.7.1.39). Genes: thrB (GPA10_35920, A0A6L6XCK9)
  L-homoserine + ATP = O-phospho-L-homoserine + ADP + H(+) [RHEA:13985]
Step 5 of 5: threonine synthase (EC 4.2.3.1). Genes: GPA10_35915 (A0A6L6XBY3)
  O-phospho-L-homoserine + H2O = L-threonine + phosphate [RHEA:10840]
